N(7)-methylguanine-tRNA biosynthesis in Siccibacter turicensis

Class: tRNA modification. Proteins placed by automatic annotation (unreviewed entries).

Member: tRNA (guanine(46)-N(7))-methyltransferase (EC 2.1.1.33). Genes: trmB (C7G83_14610, A0A2P8VH15)
  guanosine(46) in tRNA + S-adenosyl-L-methionine = N(7)-methylguanosine(46) in tRNA + S-adenosyl-L-homocysteine [RHEA:42708]
